Galactose metabolism in Caldisphaera lagunensis DSM 15908

Class: Carbohydrate metabolism. Proteins placed by automatic annotation (unreviewed entries).

Other members. Genes: Calag_0953 (L0AA01)
